A KEGG organism pathway
Organism: Abrus precatorius (Indian licorice) (Eukaryotes > Plants > Eudicots > Pea family)
Derived from the reference map by orthology, which does not show that the pathway is active here.

Genes:
- 113847236: serine acetyltransferase 1, chloroplastic-like [K00640; EC 2.3.1.30]
- 113849619: serine acetyltransferase 5 [K00640; EC 2.3.1.30]
- 113854824: serine acetyltransferase 1, chloroplastic-like [K00640; EC 2.3.1.30]
- 113859314: serine acetyltransferase 2-like [K00640; EC 2.3.1.30]
- 113869215: serine acetyltransferase 2-like isoform X1 [K00640; EC 2.3.1.30]

The pathway described above: Exopolysaccharide biosynthesis - Abrus precatorius (Indian licorice)
KEGG pathway aprc00543
Class: Metabolism > Glycan biosynthesis and metabolism

Extracellular polysaccharides or exopolysaccharides (EPS) are diverse macromolecules synthesized by microorganisms and secreted into the surrounding environment. Major parts of biofilms for bacterial communities are formed by exopolysaccharides, such as colonic acid, alginate, Psl polysaccharide, poly-N-acetyl-glucosamine and vibrio polysaccharide. Other examples of EPSs include amylovoran and stewartan in plant-pathogenic bacteria, as well as industrially used xanthan.
